Gut microbiome atlas model msp_0780: Selenocompound metabolism
Organism: unclassified Lachnoclostridium (metagenomic species pangenome msp_0780)
6 reactions.
The model file names no subsystems; reactions are grouped by the subsystem or pathway that their identifiers have in BiGG, VMH, KEGG or MetaCyc, so a group may be only a fragment of its pathway.

1. Selenomethionine methanethiol-lyase (deaminating), EC 4.4.1.11
   H2O + Selenomethionine ⇌ NH3 + 2-Oxobutyrate + Methaneselenol  (cytosol)

2. O-Succinyl-L-homoserine succinate-lyase (adding cysteine), EC 2.5.1.48
   Selenocysteine + O-Succinylhomoserine ⇌ Succinate + H+ + Selenocystathionine  (cytosol)

3. Selenocystathionine L-homocysteine-lyase (deaminating), EC 4.4.1.8
   H2O + Selenocystathionine → NH3 + Pyruvate + Selenohomocysteine  (cytosol)

4. O-Phosphorylhomoserine succinate-lyase (adding cysteine), EC 2.5.1.48
   Selenocysteine + O-Phosphorylhomoserine ⇌ Phosphate + H+ + Selenocystathionine  (cytosol)

5. Hydrogen selenide:NADP+ oxidoreductase, EC 1.8.1.-
   3 NADPH + 3 H+ + Selenite → 3 H2O + 3 NADP + Selenide  (cytosol)

6. ATP:selenide, water phosphotransferase, EC 2.7.9.3
   H2O + ATP + Selenide ⇌ Phosphate + AMP + 2 H+ + Selenophosphate  (cytosol)